Organism: Linum usitatissimum
Source: FlaxCyc enzyme list, placed on PMN pathways by enzyme name (computationally predicted pathway/genome database)

Steps:
1. L-glutamine + H2O => L-glutamate + ammonia + H+ (EC 3.5.1.38, 3.5.1.2)
   enzyme: glutaminase, encoded by LUS10019021.G, LUS10019020.G, LUS10042281.G, LUS10010457.G, LUS10034326.G, LUS10034477.G, LUS10004643.G, LUS10010020.G, LUS10020781.G, LUS10030559.G, LUS10024052.G, LUS10026376.G, LUS10026379.G, LUS10027853.G, LUS10027854.G, LUS10027852.G, LUS10021430.G, LUS10006882.G, LUS10038318.G, LUS10038403.G, LUS10007361.G, LUS10002804.G, LUS10002805.G, LUS10004812.G, LUS10037545.G, LUS10000390.G, LUS10037623.G, LUS10003820.G, LUS10032519.G, LUS10025066.G, LUS10032635.G, LUS10043113.G, LUS10018639.G, LUS10041698.G, LUS10043019.G, LUS10032268.G, LUS10041445.G, LUS10024632.G, LUS10031870.G, LUS10036181.G, LUS10010776.G, LUS10002486.G, LUS10001218.G, LUS10025042.G, LUS10025043.G, LUS10012905.G, LUS10016137.G, LUS10026669.G, LUS10039874.G, LUS10031300.G, LUS10011450.G
2. L-glutamate + ATP => γ-L-glutamyl 5-phosphate + ADP (EC 2.7.2.11)
   enzyme: glutamate 5-kinase, encoded by LUS10004696.G, LUS10004697.G, LUS10005468.G, LUS10030158.G, LUS10001016.G, LUS10001018.G, LUS10001019.G, LUS10040262.G, LUS10040263.G, LUS10040264.G
3. γ-L-glutamyl 5-phosphate + NADPH + H+ => L-glutamate 5-semialdehyde + phosphate + NADP+ (EC 1.2.1.41)
   enzyme: glutamate-5-semialdehyde dehydrogenase, encoded by LUS10004696.G, LUS10004697.G, LUS10005468.G, LUS10030158.G, LUS10001016.G, LUS10001018.G, LUS10001019.G, LUS10040262.G, LUS10040263.G, LUS10040264.G
4. an electron-transfer quinone + L-proline [in] => an electron-transfer quinol + H+ [in] + (S)-1-pyrroline-5-carboxylate [in] (EC 1.5.5.2; location: inner membrane (sensu Gram-negative Bacteria))
   enzyme: proline dehydrogenase, encoded by LUS10005114.G, LUS10003051.G, LUS10003052.G, LUS10003053.G, LUS10034094.G, LUS10034095.G
5. H+ + H2O + (S)-1-pyrroline-5-carboxylate <=> L-glutamate 5-semialdehyde (spontaneous)
6. L-glutamate + L-glutamate 5-semialdehyde => L-ornithine + 2-oxoglutarate (EC 2.6.1.13)
   enzyme: ornithine aminotransferase, encoded by LUS10038510.G, LUS10023299.G
   follows step 3
7. H2O + L-arginine => urea + L-ornithine (EC 3.5.3.1)
   enzyme: arginase, encoded by LUS10030288.G, LUS10000795.G
8. L-ornithine + carbamoyl phosphate <=> H+ + L-citrulline + phosphate (EC 2.1.3.3)
   enzyme: ornithine carbamoyltransferase, encoded by LUS10033203.G, LUS10010641.G, LUS10000002.G
   follows step 6

Genes (74): LUS10019021.G, LUS10019020.G, LUS10042281.G, LUS10010457.G, LUS10034326.G, LUS10034477.G, LUS10004643.G, LUS10010020.G, LUS10020781.G, LUS10030559.G, LUS10024052.G, LUS10026376.G, LUS10026379.G, LUS10027853.G, LUS10027854.G, LUS10027852.G, LUS10021430.G, LUS10006882.G, LUS10038318.G, LUS10038403.G, LUS10007361.G, LUS10002804.G, LUS10002805.G, LUS10004812.G, LUS10037545.G, LUS10000390.G, LUS10037623.G, LUS10003820.G, LUS10032519.G, LUS10025066.G, LUS10032635.G, LUS10043113.G, LUS10018639.G, LUS10041698.G, LUS10043019.G, LUS10032268.G, LUS10041445.G, LUS10024632.G, LUS10031870.G, LUS10036181.G, LUS10010776.G, LUS10002486.G, LUS10001218.G, LUS10025042.G, LUS10025043.G, LUS10012905.G, LUS10016137.G, LUS10026669.G, LUS10039874.G, LUS10031300.G, LUS10011450.G, LUS10004696.G, LUS10004697.G, LUS10005468.G, LUS10030158.G, LUS10001016.G, LUS10001018.G, LUS10001019.G, LUS10040262.G, LUS10040263.G, LUS10040264.G, LUS10005114.G, LUS10003051.G, LUS10003052.G, LUS10003053.G, LUS10034094.G, LUS10034095.G, LUS10038510.G, LUS10023299.G, LUS10030288.G, LUS10000795.G, LUS10033203.G, LUS10010641.G, LUS10000002.G

This is the pathway L-citrulline biosynthesis

Identifier: CITRULBIO-PWY
Pathway class: L-citrulline Biosynthesis
Linked pathways: L-proline -> L-proline biosynthesis I; L-glutamine -> L-glutamine biosynthesis I
Evidence in the reference record: computational

Summary (from the reference record of this pathway):
General Information: L-citrulline is a non-standard amino acid that is not normally incorporated into proteins during protein synthesis. The name citrulline was coined in 1930 from Citrullus lanatus var lanatus, the Latin name of the watermelon, from which it was first isolated. Citrulline might be an import metabolite involved in the shuttling of nitrogen between the mitochondrion and chloroplast. The existence of an ornithine-citrulline shuttle has been speculated. This shuttle would allow the safe transport of the toxic metabolite ammonia in the form of amino acids. The ornithine-citrulline shuttle also provides a means for the transport of carbon dioxide from mitochondria to plastids [PMID 16143558]. L-ornithine is an important precursor in the biosynthesis of polyamines. Note on the pathway's relevance in Arabidopsis: To the best of our knowledge, the pathway presented here has not been confirmed although all the steps of which it is composed have enzymes associated to them (experimentally demonstrated or not). For this reason, we have kept this pathway in the database until further evidence proves or disprove its existence. In plants, the conversion of L-glutamate to L-glutamate-5-semialdehyde is catalyzed by a bifunctional enzyme, δ1-pyrroline-5-carboxylate synthetase, that has both γ-glutamyl kinase and γ-glutamyl phosphate reductase activities [PMID 9223347].
